Pathway: alpha-Linolenic acid metabolism - Parasteatoda tepidariorum (common house spider)
KEGG pathway ptep00592
Organism: Parasteatoda tepidariorum (common house spider) (Eukaryotes > Animals > other Arthropods > Chelicerates)
Projected from a reference pathway through KEGG orthologs, so not all of it need apply to this organism.
Class: Metabolism > Lipid metabolism

## Reactions
- OPC8-CoA => trans-2-Enoyl-OPC8-CoA. OPC8-CoA + FAD <=> trans-2-Enoyl-OPC8-CoA + FADH2 (R07888, EC 1.3.3.6). Catalysed by acyl-CoA oxidase: ACOX1 (107438452), 107445632, 107445633, 107450948.
- OPC6-CoA => trans-2-Enoyl-OPC6-CoA. OPC6-CoA + FAD <=> trans-2-Enoyl-OPC6-CoA + FADH2 (R07892, EC 1.3.3.6). Catalysed by acyl-CoA oxidase: ACOX1, 107445632, 107445633, 107450948.
- OPC4-CoA => trans-2-Enoyl-OPC4-CoA. OPC4-CoA + FAD <=> trans-2-Enoyl-OPC4-CoA + FADH2 (R07896, EC 1.3.3.6). Catalysed by acyl-CoA oxidase: ACOX1, 107445632, 107445633, 107450948.
- Phosphatidylcholine => (9Z,12Z,15Z)-Octadecatrienoic acid. Phosphatidylcholine + H2O <=> 1-Acyl-sn-glycero-3-phosphocholine + (9Z,12Z,15Z)-Octadecatrienoic acid (R07859, EC 3.1.1.4). Catalysed by secretory phospholipase A2: 107442814, 107444504, 107451912, 107452059, 107453236, 107453238, 107453245, 107453256, 122270708; cytosolic phospholipase A2: 107457549.
